(S)-3-hydroxy-3-methylglutaryl-CoA degradation in Dasyornis broadbenti

Class: Metabolic intermediate metabolism. Proteins placed by automatic annotation (unreviewed entries).

Sub-pathway: acetoacetate from (S)-3-hydroxy-3-methylglutaryl-CoA
Step 1 of 1: hydroxymethylglutaryl-CoA lyase (EC 4.1.3.4). Genes: Hmgcll1 (DASBRO_R00995, A0A7K6HLS1), Hmgcl (DASBRO_R09339, A0A7K6HW69)
  (3S)-3-hydroxy-3-methylglutaryl-CoA = acetoacetate + acetyl-CoA [RHEA:24404]
